A KEGG organism pathway
Organism: Dechloromonas aromatica (Prokaryotes > Bacteria > Betaproteobacteria > Dechloromonas)
Projected from a reference pathway through KEGG orthologs, so not all of it need apply to this organism.

Genes:
  Daro_1165: Outer membrane efflux protein [K12340]
  Daro_3926: Type I secretion outer membrane protein, TolC [K12340]

Name of this pathway: Pertussis - Dechloromonas aromatica
KEGG pathway dar05133
Class: Human Diseases > Infectious disease: bacterial
